Phenylalanine, tyrosine and tryptophan biosynthesis - Histophilus somni 2336
KEGG pathway hsm00400
Organism: Histophilus somni 2336 (Prokaryotes > Bacteria > other Gammaproteobacteria > Histophilus)
Derived from the reference map by orthology, which does not show that the pathway is active here.
Class: Metabolism > Amino acid metabolism

Shikimate pathway, phosphoenolpyruvate + erythrose-4P => chorismate (module M00022, complete in this genome)
1) Phosphoenolpyruvate + D-Erythrose 4-phosphate => 2-Dehydro-3-deoxy-D-arabino-heptonate 7-phosphate. Phosphoenolpyruvate + D-Erythrose 4-phosphate + H2O <=> 2-Dehydro-3-deoxy-D-arabino-heptonate 7-phosphate + Orthophosphate (R01826, EC 2.5.1.54). Catalysed by 3-deoxy-7-phosphoheptulonate synthase: HSM_1416.
2) 2-Dehydro-3-deoxy-D-arabino-heptonate 7-phosphate => 3-Dehydroquinate. 2-Dehydro-3-deoxy-D-arabino-heptonate 7-phosphate <=> 3-Dehydroquinate + Orthophosphate (R03083, EC 4.2.3.4). Catalysed by 3-dehydroquinate synthase: HSM_1065.
3) 3-Dehydroquinate <=> 3-Dehydroshikimate. 3-Dehydroquinate <=> 3-Dehydroshikimate + H2O (R03084, EC 4.2.1.10). Catalysed by 3-dehydroquinate dehydratase II: HSM_1604.
4) 3-Dehydroshikimate <=> Shikimate. Shikimate + NADP+ <=> 3-Dehydroshikimate + NADPH + H+ (R02413, EC 1.1.1.25). Catalysed by shikimate dehydrogenase: HSM_1897.
5) Shikimate => Shikimate 3-phosphate. ATP + Shikimate <=> ADP + Shikimate 3-phosphate (R02412, EC 2.7.1.71). Catalysed by shikimate kinase: HSM_1066.
6) Shikimate 3-phosphate <=> 5-O-(1-Carboxyvinyl)-3-phosphoshikimate. Phosphoenolpyruvate + Shikimate 3-phosphate <=> Orthophosphate + 5-O-(1-Carboxyvinyl)-3-phosphoshikimate (R03460, EC 2.5.1.19). Catalysed by 3-phosphoshikimate 1-carboxyvinyltransferase: HSM_0964.
7) 5-O-(1-Carboxyvinyl)-3-phosphoshikimate => Chorismate. 5-O-(1-Carboxyvinyl)-3-phosphoshikimate <=> Chorismate + Orthophosphate (R01714, EC 4.2.3.5). Catalysed by chorismate synthase: HSM_0358.

Tryptophan biosynthesis, chorismate => tryptophan (module M00023, complete in this genome)
1) Chorismate => Anthranilate. Chorismate + Ammonia <=> Anthranilate + Pyruvate + H2O (R00985, EC 4.1.3.27). Catalysed by anthranilate synthase component I: HSM_1315; anthranilate synthase component II: HSM_1314. Alternatively: Chorismate + L-Glutamine <=> Anthranilate + Pyruvate + L-Glutamate (R00986, EC 4.1.3.27). Catalysed by anthranilate synthase component I: HSM_1315; anthranilate synthase component II: HSM_1314.
2) Anthranilate <=> N-(5-Phospho-D-ribosyl)anthranilate. N-(5-Phospho-D-ribosyl)anthranilate + Diphosphate <=> Anthranilate + 5-Phospho-alpha-D-ribose 1-diphosphate (R01073, EC 2.4.2.18). Catalysed by anthranilate phosphoribosyltransferase: HSM_1313.
3) N-(5-Phospho-D-ribosyl)anthranilate <=> 1-(2-Carboxyphenylamino)-1-deoxy-D-ribulose 5-phosphate (R03509, EC 5.3.1.24). Catalysed by indole-3-glycerol phosphate synthase / phosphoribosylanthranilate isomerase: HSM_1312.
4) 1-(2-Carboxyphenylamino)-1-deoxy-D-ribulose 5-phosphate <=> Indoleglycerol phosphate. 1-(2-Carboxyphenylamino)-1-deoxy-D-ribulose 5-phosphate <=> Indoleglycerol phosphate + CO2 + H2O (R03508, EC 4.1.1.48). Catalysed by indole-3-glycerol phosphate synthase / phosphoribosylanthranilate isomerase: HSM_1312.
5) Indoleglycerol phosphate <=> L-Tryptophan. L-Serine + Indoleglycerol phosphate <=> L-Tryptophan + D-Glyceraldehyde 3-phosphate + H2O (R02722, EC 4.2.1.20). Catalysed by tryptophan synthase alpha chain: HSM_1310; tryptophan synthase beta chain: HSM_1311.

Phenylalanine biosynthesis, chorismate => phenylpyruvate => phenylalanine (module M00024, partly present)
1) Chorismate <=> Prephenate (R01715, EC 5.4.99.5). Catalysed by chorismate mutase / prephenate dehydratase: HSM_0635; chorismate mutase / prephenate dehydrogenase: HSM_1080.
2) Prephenate => Phenylpyruvate. Prephenate <=> Phenylpyruvate + H2O + CO2 (R01373, EC 4.2.1.51). Catalysed by chorismate mutase / prephenate dehydratase: HSM_0635.
3) Phenylpyruvate <=> L-Phenylalanine. L-Phenylalanine + 2-Oxoglutarate <=> Phenylpyruvate + L-Glutamate (R00694, EC 2.6.1.1, 2.6.1.9). Catalysed by aspartate aminotransferase: HSM_1307; histidinol-phosphate aminotransferase: HSM_0963.

Tyrosine biosynthesis, chorismate => HPP => tyrosine (module M00025, partly present)
1) Chorismate <=> Prephenate. Reaction R01715 (HSM_0635, HSM_1080), as in step 1 of module M00024.
2) Prephenate <=> 3-(4-Hydroxyphenyl)pyruvate. Prephenate + NAD+ <=> 3-(4-Hydroxyphenyl)pyruvate + CO2 + NADH + H+ (R01728, EC 1.3.1.12). Catalysed by chorismate mutase / prephenate dehydrogenase: HSM_1080.
3) 3-(4-Hydroxyphenyl)pyruvate <=> L-Tyrosine. L-Tyrosine + 2-Oxoglutarate <=> 3-(4-Hydroxyphenyl)pyruvate + L-Glutamate (R00734, EC 2.6.1.1, 2.6.1.9). Catalysed by aspartate aminotransferase: HSM_1307; histidinol-phosphate aminotransferase: HSM_0963.

Further reactions
  L-Arogenate => L-Phenylalanine. L-Arogenate <=> L-Phenylalanine + H2O + CO2 (R00691, EC 4.2.1.51). Catalysed by chorismate mutase / prephenate dehydratase: HSM_0635.
  Indoleglycerol phosphate <=> Indole. Indoleglycerol phosphate <=> Indole + D-Glyceraldehyde 3-phosphate (R02340, EC 4.2.1.20). Catalysed by tryptophan synthase alpha chain: HSM_1310; tryptophan synthase beta chain: HSM_1311.
  Indole => L-Tryptophan. L-Serine + Indole <=> L-Tryptophan + H2O (R00674, EC 4.2.1.20). Catalysed by tryptophan synthase alpha chain: HSM_1310; tryptophan synthase beta chain: HSM_1311.

Modules complete in this genome
  Shikimate pathway, phosphoenolpyruvate + erythrose-4P => chorismate (M00022)
  Tryptophan biosynthesis, chorismate => tryptophan (M00023)
